Vesicle trafficking > post-Golgi trafficking > vesicle tethering > HOPS/CORVET tethering complexes > CORVET-specific component VPS3
Saccharum spontaneum, MapMan bin assignment (PLAZA 5.0)

Identifier: 22.3.4.9.7
Parent bin: Vesicle trafficking > post-Golgi trafficking > vesicle tethering > HOPS/CORVET tethering complexes

Genes assigned to this bin (3):
- Sspon.07G0016320-1A
- Sspon.07G0016320-2C
- Sspon.07G0016320-3D
